UMP biosynthesis via de novo pathway in Clavispora lusitaniae ATCC 42720

Class: Pyrimidine metabolism. Proteins placed by automatic annotation (unreviewed entries).

Sub-pathway: (S)-dihydroorotate from bicarbonate
Step 2 of 3: aspartate carbamoyltransferase (EC 2.1.3.2). Genes: CLUG_04780 (C4Y9A2)
  carbamoyl phosphate + L-aspartate = N-carbamoyl-L-aspartate + phosphate + H(+) [RHEA:20013]

Sub-pathway: orotate from (S)-dihydroorotate (quinone route)
Step 1 of 1: dihydroorotate dehydrogenase (quinone) (EC 1.3.5.2). Genes: CLUG_05760 (C4YCC1)
  (S)-dihydroorotate + a quinone = orotate + a quinol [RHEA:30187]

Sub-pathway: UMP from orotate
Step 2 of 2: orotidine-5'-phosphate decarboxylase (EC 4.1.1.23). Genes: CLUG_04406 (C4Y878)
  orotidine 5'-phosphate + H(+) = UMP + CO2 [RHEA:11596]

Not placed at a step:
Other members. Genes: CLUG_00671 (C4XXJ8), CLUG_01311 (C4XZC9)
